Gut microbiome atlas model msp_1273: Sphingolipid metabolism
Organism: unclassified Bacteroidales (metagenomic species pangenome msp_1273)
3 reactions.
The model file names no subsystems; reactions are grouped by the subsystem or pathway that their identifiers have in BiGG, VMH, KEGG or MetaCyc, so a group may be only a fragment of its pathway.

reaction | equation | compartment | EC | gene rule | PMID
beta-D-Galactosyl-1,4-beta-D-glucosylceramide galactohydrolase | H2O + LacCer -> beta D-Galactose + Glucocerebroside | cytosol | 3.2.1.23 | - | -
Acylneuraminyl hydrolase | H2O + GM4 -> Neu5Ac + Cerebroside | cytosol | 3.2.1.18 | - | -
beta-D-Galactosyl-1,4-beta-D-glucosylceramide galactohydrolase | H2O + LacCer -> Galactose + Glucocerebroside | cytosol | 3.2.1.23 | - | -